Organism: Trichoderma atroviride IMI 206040. Proteins placed by automatic annotation (unreviewed entries).

Sub-pathway: phenylpyruvate from prephenate
Step 1 of 1: prephenate dehydratase (EC 4.2.1.51). Genes: TRIATDRAFT_52435 (G9NPN3)
  prephenate + H(+) = 3-phenylpyruvate + CO2 + H2O [RHEA:21648]

Pathway: L-phenylalanine biosynthesis (amino-acid biosynthesis) in Trichoderma atroviride IMI 206040.
